# Nucleotide excision repair - Mycolicibacter hiberniae
KEGG pathway mhib03420
Organism: Mycolicibacter hiberniae (Prokaryotes > Bacteria > Actinomycetota > Mycolicibacter)
Projected from a reference pathway through KEGG orthologs, so not all of it need apply to this organism.
Class: Genetic Information Processing > Replication and repair

Nucleotide excision repair (NER) is a mechanism to recognize and repair bulky DNA damage caused by compounds, environmental carcinogens, and exposure to UV-light. In humans hereditary defects in the NER pathway are linked to at least three diseases: xeroderma pigmentosum (XP), Cockayne syndrome (CS), and trichothiodystrophy (TTD). The repair of damaged DNA involves at least 30 polypeptides within two different sub-pathways of NER known as transcription-coupled repair (TCR-NER) and global genome repair (GGR-NER). TCR refers to the expedited repair of lesions located in the actively transcribed strand of genes by RNA polymerase II (RNAP II). In GGR-NER the first step of damage recognition involves XPC-hHR23B complex together with XPE complex (in prokaryotes, uvrAB complex). The following steps of GGR-NER and TCR-NER are similar.

Genes:
mfd (MHIB_05170): transcription-repair-coupling factor [K03723; EC 5.6.2.4]
uvrA (MHIB_12620): UvrABC system protein A [K03701]
uvrB (MHIB_12560): UvrABC system protein B [K03702]
uvrC (MHIB_17280): UvrABC system protein C [K03703]
uvrD1 (MHIB_03910): ATP-dependent DNA helicase UvrD1 [K03657; EC 5.6.2.4]
uvrD2 (MHIB_23350): ATP-dependent DNA helicase UvrD2 [K03657; EC 5.6.2.4]
MHIB_23390: ATP-dependent DNA helicase [K03657; EC 5.6.2.4]
polA (MHIB_12350): DNA polymerase I [K02335; EC 2.7.7.7]
ligA (MHIB_21740): DNA ligase A [K01972; EC 6.5.1.2]
MHIB_02720: helicase [K10843; EC 5.6.2.4]

Related pathways:
RNA polymerase
